UDP-N-acetyl-alpha-D-glucosamine biosynthesis in Rhodotorula toruloides

Class: Nucleotide-sugar biosynthesis. Proteins placed by automatic annotation (unreviewed entries).

Sub-pathway: N-acetyl-alpha-D-glucosamine 1-phosphate from alpha-D-glucosamine 6-phosphate (route I)
Step 1 of 2: glucosamine-phosphate N-acetyltransferase (EC 2.3.1.4). Genes: FGENESH: predicted gene_2.496 (BN2166_0013270, A0A0K3CE61)
  D-glucosamine 6-phosphate + acetyl-CoA = N-acetyl-D-glucosamine 6-phosphate + CoA + H(+) [RHEA:10292]
Step 2 of 2: phosphoacetylglucosamine mutase (EC 5.4.2.3). Genes: FGENESH: predicted gene_3.196 (BN2166_0017450, A0A0K3C845)
  N-acetyl-alpha-D-glucosamine 1-phosphate = N-acetyl-D-glucosamine 6-phosphate [RHEA:23804]

Sub-pathway: alpha-D-glucosamine 6-phosphate from D-fructose 6-phosphate
Step 1 of 1: glutamine--fructose-6-phosphate transaminase (isomerizing) (EC 2.6.1.16). Genes: FGENESH: predicted gene_2.173 (BN2166_0010040, A0A0K3C8F4)
  D-fructose 6-phosphate + L-glutamine = D-glucosamine 6-phosphate + L-glutamate [RHEA:13237]

Not placed at a step:
Other members. Genes: FGENESH: predicted gene_2.526 (BN2166_0013570, A0A0K3CE79)
